Aminoacyl-tRNA biosynthesis - Sphingomonas daechungensis
KEGG pathway sdh00970
Organism: Sphingomonas daechungensis (Prokaryotes > Bacteria > Alphaproteobacteria > Sphingomonas)
Projected from a reference pathway through KEGG orthologs, so not all of it need apply to this organism.
Only part of this genome's gene assignments is listed here.
Class: Genetic Information Processing > Translation

Reactions:
L-Tyrosine => L-Tyrosyl-tRNA(Tyr). ATP + L-Tyrosine + tRNA(Tyr) <=> AMP + Diphosphate + L-Tyrosyl-tRNA(Tyr) (R02918, EC 6.1.1.1). Catalysed by tyrosyl-tRNA synthetase: H9L15_11005.
L-Alanine => L-Alanyl-tRNA. ATP + L-Alanine + tRNA(Ala) <=> AMP + Diphosphate + L-Alanyl-tRNA (R03038, EC 6.1.1.7). Catalysed by alanyl-tRNA synthetase: alaS (H9L15_10280).
L-Asparaginyl-tRNA(Asn) => L-Aspartyl-tRNA(Asn). L-Asparaginyl-tRNA(Asn) + L-Glutamate + Orthophosphate + ADP <=> L-Aspartyl-tRNA(Asn) + L-Glutamine + ATP + H2O (R04212, EC 6.3.5.6). Catalysed by aspartyl-tRNA(Asn)/glutamyl-tRNA(Gln) amidotransferase subunit B: gatB (H9L15_10050); aspartyl-tRNA(Asn)/glutamyl-tRNA(Gln) amidotransferase subunit C: gatC (H9L15_10040).
Glutaminyl-tRNA => L-Glutamyl-tRNA(Gln). Glutaminyl-tRNA + L-Glutamate + Orthophosphate + ADP <=> L-Glutamyl-tRNA(Gln) + L-Glutamine + ATP + H2O (R03905, EC 6.3.5.7). Catalysed by aspartyl-tRNA(Asn)/glutamyl-tRNA(Gln) amidotransferase subunit B: gatB; aspartyl-tRNA(Asn)/glutamyl-tRNA(Gln) amidotransferase subunit C: gatC.
Glycine => Glycyl-tRNA(Gly). ATP + Glycine + tRNA(Gly) <=> AMP + Diphosphate + Glycyl-tRNA(Gly) (R03654, EC 6.1.1.14). Catalysed by glycyl-tRNA synthetase alpha chain: H9L15_00010; glycyl-tRNA synthetase beta chain: H9L15_00005.
L-Isoleucine => L-Isoleucyl-tRNA(Ile). ATP + L-Isoleucine + tRNA(Ile) <=> AMP + Diphosphate + L-Isoleucyl-tRNA(Ile) (R03656, EC 6.1.1.5). Catalysed by isoleucyl-tRNA synthetase: ileS (H9L15_03230).
L-Lysine => L-Lysyl-tRNA. ATP + L-Lysine + tRNA(Lys) <=> AMP + Diphosphate + L-Lysyl-tRNA (R03658, EC 6.1.1.6). Catalysed by lysyl-tRNA synthetase, class I: H9L15_04440.
L-Methionyl-tRNA + 10-Formyltetrahydrofolate <=> Tetrahydrofolate + N-Formylmethionyl-tRNA (R03940, EC 2.1.2.9). Catalysed by methionyl-tRNA formyltransferase: H9L15_09485.
L-Phenylalanine => L-Phenylalanyl-tRNA(Phe). ATP + L-Phenylalanine + tRNA(Phe) <=> AMP + Diphosphate + L-Phenylalanyl-tRNA(Phe) (R03660, EC 6.1.1.20). Catalysed by phenylalanyl-tRNA synthetase alpha chain: pheS (H9L15_06120).
L-Tryptophan => L-Tryptophanyl-tRNA(Trp). ATP + L-Tryptophan + tRNA(Trp) <=> AMP + Diphosphate + L-Tryptophanyl-tRNA(Trp) (R03664, EC 6.1.1.2). Catalysed by tryptophanyl-tRNA synthetase: trpS (H9L15_09050).
L-Glutamate => L-Glutamyl-tRNA(Glu). tRNA(Glu) + L-Glutamate + ATP <=> L-Glutamyl-tRNA(Glu) + Diphosphate + AMP (R05578, EC 6.1.1.17). Catalysed by glutamyl-tRNA synthetase: H9L15_06060.
